Type III secretion system in Fermentimonas caenicola

Genome GCA_000953535.1 (Bacteroidota); 1 of 37 orthologous groups present.

- MltE, Lytic murein transglycosylase or regulatory protein (may contain LysM/invasin domain), includes type III secretion system proteins IagB/IpgF/YsaH (COG0741): ING2E5B_0243 (CEA15013.1, 324 aa)
Not found in this genome: FlgN (COG3418), LcrH (COG6021), LcrQ (COG6030), SctA (COG6009), SctB (COG6010), SctD (COG6011), SctE (COG5613), SctF (COG6012), SctG (COG3126), SctI (COG6013), SctJ (COG4669), SctK (COG6014), SctL (COG1317), SctN (COG1157), SctO (COG6015), SctP (COG6016), SctQ (COG1886), SctR (COG4790), SctS (COG4794), SctT (COG4791), SctU (COG4792), SctV (COG4789), SctW (COG6017), SycN (COG6023), TyeA (COG6024), YlqH (COG2257), YopE (COG6025), YopH (COG5599), YopM (COG4886), YopP (COG6026), YopR (COG6028), YopT (COG6029), YscB (COG6020), YscE (COG6019), YscG (COG6018), YscX (COG6022)
